Naphthalene degradation - Streptomyces camelliae
KEGG pathway scaj00626
Organism: Streptomyces camelliae (Prokaryotes > Bacteria > Actinomycetota > Streptomyces)
Derived from the reference map by orthology, which does not show that the pathway is active here.
Class: Metabolism > Xenobiotics biodegradation and metabolism

Reactions
1-Hydroxymethylnaphthalene => 1-Naphthaldehyde. 1-Hydroxymethylnaphthalene + NAD+ <=> 1-Naphthaldehyde + NADH + H+ (R06917, EC 1.1.1.1). Catalysed by S-(hydroxymethyl)glutathione dehydrogenase / alcohol dehydrogenase: O1G22_29530, O1G22_33140; alcohol dehydrogenase, propanol-preferring: O1G22_27165, O1G22_40290.
(2-Naphthyl)methanol => 2-Naphthaldehyde. (2-Naphthyl)methanol + NAD+ <=> 2-Naphthaldehyde + NADH + H+ (R06927, EC 1.1.1.1). Catalysed by S-(hydroxymethyl)glutathione dehydrogenase / alcohol dehydrogenase: O1G22_29530, O1G22_33140; alcohol dehydrogenase, propanol-preferring: O1G22_27165, O1G22_40290.
